Pathway: Aminoacyl-tRNA biosynthesis - Candidatus Pantoea carbekii US
KEGG pathway pck00970
Organism: Candidatus Pantoea carbekii US (Prokaryotes > Bacteria > Enterobacteria > Pantoea)
The steps and any description are KEGG's general ones. This genome's genes are matched to them by orthology.
Class: Genetic Information Processing > Translation

Reactions
* L-Tyrosine => L-Tyrosyl-tRNA(Tyr). ATP + L-Tyrosine + tRNA(Tyr) <=> AMP + Diphosphate + L-Tyrosyl-tRNA(Tyr) (R02918, EC 6.1.1.1). Catalysed by tyrosyl-tRNA synthetase: BMSBPS_0273.
* L-Alanine => L-Alanyl-tRNA. ATP + L-Alanine + tRNA(Ala) <=> AMP + Diphosphate + L-Alanyl-tRNA (R03038, EC 6.1.1.7). Catalysed by alanyl-tRNA synthetase: BMSBPS_0645.
* L-Arginine => L-Arginyl-tRNA(Arg). ATP + L-Arginine + tRNA(Arg) <=> AMP + Diphosphate + L-Arginyl-tRNA(Arg) (R03646, EC 6.1.1.19). Catalysed by arginyl-tRNA synthetase: BMSBPS_0220.
* L-Asparagine => L-Asparaginyl-tRNA(Asn). ATP + L-Asparagine + tRNA(Asn) <=> AMP + Diphosphate + L-Asparaginyl-tRNA(Asn) (R03648, EC 6.1.1.22). Catalysed by asparaginyl-tRNA synthetase: BMSBPS_0345.
* L-Cysteine => L-Cysteinyl-tRNA(Cys). ATP + L-Cysteine + tRNA(Cys) <=> AMP + Diphosphate + L-Cysteinyl-tRNA(Cys) (R03650, EC 6.1.1.16). Catalysed by cysteinyl-tRNA synthetase: BMSBPS_0415.
* L-Glutamine => Glutaminyl-tRNA. ATP + L-Glutamine + tRNA(Gln) <=> AMP + Diphosphate + Glutaminyl-tRNA (R03652, EC 6.1.1.18). Catalysed by glutaminyl-tRNA synthetase: BMSBPS_0393.
* Glycine => Glycyl-tRNA(Gly). ATP + Glycine + tRNA(Gly) <=> AMP + Diphosphate + Glycyl-tRNA(Gly) (R03654, EC 6.1.1.14). Catalysed by glycyl-tRNA synthetase alpha chain: BMSBPS_0492; glycyl-tRNA synthetase beta chain: BMSBPS_0491.
* L-Histidine => L-Histidyl-tRNA(His). ATP + L-Histidine + tRNA(His) <=> AMP + Diphosphate + L-Histidyl-tRNA(His) (R03655, EC 6.1.1.21). Catalysed by histidyl-tRNA synthetase: BMSBPS_0030.
* L-Isoleucine => L-Isoleucyl-tRNA(Ile). ATP + L-Isoleucine + tRNA(Ile) <=> AMP + Diphosphate + L-Isoleucyl-tRNA(Ile) (R03656, EC 6.1.1.5). Catalysed by isoleucyl-tRNA synthetase: BMSBPS_0127.
* L-Leucine => L-Leucyl-tRNA. ATP + L-Leucine + tRNA(Leu) <=> AMP + Diphosphate + L-Leucyl-tRNA (R03657, EC 6.1.1.4). Catalysed by leucyl-tRNA synthetase: BMSBPS_0402.
* L-Lysine => L-Lysyl-tRNA. ATP + L-Lysine + tRNA(Lys) <=> AMP + Diphosphate + L-Lysyl-tRNA (R03658, EC 6.1.1.6). Catalysed by lysyl-tRNA synthetase, class II: BMSBPS_0610.
* L-Methionine => L-Methionyl-tRNA. ATP + L-Methionine + tRNA(Met) <=> AMP + Diphosphate + L-Methionyl-tRNA (R03659, EC 6.1.1.10). Catalysed by methionyl-tRNA synthetase: BMSBPS_0190.
* L-Methionyl-tRNA + 10-Formyltetrahydrofolate <=> Tetrahydrofolate + N-Formylmethionyl-tRNA (R03940, EC 2.1.2.9). Catalysed by methionyl-tRNA formyltransferase: BMSBPS_0724.
* L-Phenylalanine => L-Phenylalanyl-tRNA(Phe). ATP + L-Phenylalanine + tRNA(Phe) <=> AMP + Diphosphate + L-Phenylalanyl-tRNA(Phe) (R03660, EC 6.1.1.20). Catalysed by phenylalanyl-tRNA synthetase alpha chain: BMSBPS_0292; phenylalanyl-tRNA synthetase beta chain: BMSBPS_0291.
* L-Proline => L-Prolyl-tRNA(Pro). ATP + L-Proline + tRNA(Pro) <=> AMP + Diphosphate + L-Prolyl-tRNA(Pro) (R03661, EC 6.1.1.15). Catalysed by prolyl-tRNA synthetase: BMSBPS_0058.
* L-Serine => L-Seryl-tRNA(Ser). ATP + L-Serine + tRNA(Ser) <=> AMP + Diphosphate + L-Seryl-tRNA(Ser) (R03662, EC 6.1.1.11). Catalysed by seryl-tRNA synthetase: BMSBPS_0356.
* L-Threonine => L-Threonyl-tRNA(Thr). ATP + L-Threonine + tRNA(Thr) <=> AMP + Diphosphate + L-Threonyl-tRNA(Thr) (R03663, EC 6.1.1.3). Catalysed by threonyl-tRNA synthetase: BMSBPS_0296.
* L-Tryptophan => L-Tryptophanyl-tRNA(Trp). ATP + L-Tryptophan + tRNA(Trp) <=> AMP + Diphosphate + L-Tryptophanyl-tRNA(Trp) (R03664, EC 6.1.1.2). Catalysed by tryptophanyl-tRNA synthetase: BMSBPS_0681.
* L-Valine => L-Valyl-tRNA(Val). ATP + L-Valine + tRNA(Val) <=> AMP + Diphosphate + L-Valyl-tRNA(Val) (R03665, EC 6.1.1.9). Catalysed by valyl-tRNA synthetase: BMSBPS_0147.
* L-Aspartate => L-Aspartyl-tRNA(Asp). tRNA(Asp) + L-Aspartate + ATP <=> L-Aspartyl-tRNA(Asp) + Diphosphate + AMP (R05577, EC 6.1.1.12). Catalysed by aspartyl-tRNA synthetase: BMSBPS_0223.
* L-Glutamate => L-Glutamyl-tRNA(Glu). tRNA(Glu) + L-Glutamate + ATP <=> L-Glutamyl-tRNA(Glu) + Diphosphate + AMP (R05578, EC 6.1.1.17). Catalysed by glutamyl-tRNA synthetase: BMSBPS_0148.
* L-Serine => L-Seryl-tRNA(Sec). ATP + L-Serine + tRNA(Sec) <=> AMP + Diphosphate + L-Seryl-tRNA(Sec) (R08218, EC 6.1.1.11). Catalysed by seryl-tRNA synthetase: BMSBPS_0356.

Other genes on the map
* BMSBPS_0055: tRNA-Ala [K14218]
* BMSBPS_0152: tRNA-Ala [K14218]
* BMSBPS_0648: tRNA-Arg [K14219]
* BMSBPS_0155: tRNA-Arg [K14219]
* BMSBPS_0413: tRNA-Arg [K14219]
* BMSBPS_0480: tRNA-Arg [K14219]
* BMSBPS_0194: tRNA-Asn [K14220]
* BMSBPS_0458: tRNA-Asp [K14221]
* BMSBPS_0331: tRNA-Cys [K14222]
* BMSBPS_0397: tRNA-Gln [K14223]
* BMSBPS_0398: tRNA-Gln [K14223]
* BMSBPS_0729: tRNA-Glu [K14224]
* BMSBPS_0662: tRNA-Glu [K14224]
* BMSBPS_0332: tRNA-Gly [K14225]
* BMSBPS_0521: tRNA-Gly [K14225]
* BMSBPS_0479: tRNA-His [K14226]
* BMSBPS_0056: tRNA-Ile [K14227]
* BMSBPS_0536: tRNA-Ile [K14227]
* BMSBPS_0330: tRNA-Leu [K14228]
* BMSBPS_0396: tRNA-Leu [K14228]
* BMSBPS_0478: tRNA-Leu [K14228]
* BMSBPS_0839: tRNA-Leu [K14228]
* BMSBPS_0142: tRNA-Leu [K14228]
* BMSBPS_0379: tRNA-Lys [K14229]
* BMSBPS_0395: tRNA-Met [K14230]
* BMSBPS_0621: tRNA-Met [K14230]
* BMSBPS_0772: tRNA-Met [K14230]
* BMSBPS_0804: tRNA-Phe [K14231]
* BMSBPS_0188: tRNA-Pro [K14232]
* BMSBPS_0477: tRNA-Pro [K14232]
* BMSBPS_0336: tRNA-Ser [K14233]
* BMSBPS_0647: tRNA-Ser [K14233]
* BMSBPS_0211: tRNA-Ser [K14233]
* BMSBPS_0519: tRNA-Thr [K14234]
* BMSBPS_0522: tRNA-Thr [K14234]
* BMSBPS_0664: tRNA-Trp [K14235]
* BMSBPS_0520: tRNA-Tyr [K14236]
* BMSBPS_0279: tRNA-Val [K14237]
* BMSBPS_0149: tRNA-Val [K14237]
